One subsystem of AGORA2 Ochrobactrum intermedium LMG 3301, a genome-scale metabolic model of Ochrobactrum intermedium LMG 3301, version 2.01: 15 reactions and 20 genes.
Reactions are grouped by the subsystem they have in other AGORA2 strains.

1. 2-(Acetamidomethylene)succinate amidohydrolase (deaminating,decarboxylating)
   2-(Acetamidomethylene)succinate + 2 H2O + H+ → Acetate + CO2 + Ammonium + Succinic semialdehyde  (cytoplasm)
   Genes: g.2725.peg.3948

2. Erythrose 4-phosphate dehydrogenase, EC 1.2.1.72
   D-Erythrose 4-phosphate + H2O + NAD+ ⇌ 4-Phospho-D-erythronate + 2 H+ + NADH  (cytoplasm)
   Genes: 641118.3.peg.2119

3. Erythronate 4-phosphate (4per) dehydrogenase, EC 1.1.1.290
   4-Phospho-D-erythronate + NAD+ ⇌ H+ + NADH + 2-Oxo-3-hydroxy-4-phosphobutanoate  (cytoplasm)
   Genes: 641118.3.peg.11 or 641118.3.peg.1916 or 641118.3.peg.2079 or 641118.3.peg.3394 or 641118.3.peg.4346 or 641118.3.peg.4455

4. O-Phospho-4-hydroxy-L-threonine:2-oxoglutarate aminotransferase, EC 2.6.1.52
   L-glutamate + 2-Oxo-3-hydroxy-4-phosphobutanoate ⇌ 2-Oxoglutarate + O-Phospho-4-hydroxy-L-threonine  (cytoplasm)
   Genes: 641118.3.peg.4448 or 641118.3.peg.754

5. 4-Hydroxy-L-threonine synthase, EC 4.2.3.1
   H2O + O-Phospho-4-hydroxy-L-threonine → 4-Hydroxy-L-threonine + phosphate  (cytoplasm)
   Genes: g.2725.peg.4199

6. Pyridoxine 5-phosphate synthase, EC 2.6.99.2
   1-deoxy-D-xylulose 5-phosphate + NAD+ + O-Phospho-4-hydroxy-L-threonine → CO2 + 2 H2O + H+ + NADH + Pyridoxine 5-phosphate + phosphate  (cytoplasm)
   Genes: 641118.3.peg.1529

7. Pyridoxine 5-Phosphate Oxidase, EC 1.4.3.5
   O2 + Pyridoxine 5-phosphate → Hydrogen peroxide + Pyridoxal 5-phosphate  (cytoplasm)
   Genes: g.2725.peg.3908

8. pyridoxine 5-phosphate oxidase (anaerboic, EC 1.4.3.5
   NAD+ + Pyridoxine 5-phosphate → H+ + NADH + Pyridoxal 5-phosphate  (cytoplasm)
   Genes: 641118.3.peg.494

9. NAD-dependent threonine 4-phosphate dehydrogenase, EC 1.1.1.262
   NAD+ + O-Phospho-4-hydroxy-L-threonine ⇌ 2-Amino-3-oxo-4-phosphonooxybutyrate + H+ + NADH  (cytoplasm)
   Genes: g.2725.peg.4416 or g.2725.peg.3776 or g.2725.peg.4416 or g.2725.peg.3776

10. 4-hydroxythreonine-4-phosphate dehydrogenase, EC 1.1.1.262
   2-Amino-3-oxo-4-phosphonooxybutyrate + H+ → 3-Amino-2-oxopropyl phosphate + CO2  (cytoplasm)
   Genes: g.2725.peg.3776 or g.2725.peg.4416

11. pyridoxine 5-phosphate synthase, EC 2.6.99.2
   3-Amino-2-oxopropyl phosphate + 1-deoxy-D-xylulose 5-phosphate → 2 H2O + H+ + Pyridoxine 5-phosphate + phosphate  (cytoplasm)
   Genes: g.2725.peg.328

12. Pyridoxamine Kinase, EC 2.7.1.35
   ATP + Pyridoxamine → ADP + H+ + Pyridoxamine 5-phosphate  (cytoplasm)
   Genes: g.2725.peg.1204 or g.2725.peg.4361

13. Pyridoxamine 5-Phosphate Oxidase, EC 1.4.3.5
   H2O + O2 + Pyridoxamine 5-phosphate → Hydrogen peroxide + Ammonium + Pyridoxal 5-phosphate  (cytoplasm)
   Genes: 641118.3.peg.494

14. Pyridoxal Kinase, EC 2.7.1.35
   ATP + Pyridoxal → ADP + H+ + Pyridoxal 5-phosphate  (cytoplasm)
   Genes: 641118.3.peg.2225

15. Pyridoxine Kinase, EC 2.7.1.35
   ATP + Pyridoxine → ADP + H+ + Pyridoxine 5-phosphate  (cytoplasm)
   Genes: g.2725.peg.1204 or g.2725.peg.4361

Subsystem: Vitamin B6 metabolism